# Carubv10005147m.g targets

Organism: Capsella rubella
Source: PlantRegMap
Method: promoter motif matches that lie in conserved elements or pass the FunTFBS conservation filter

Targets with a functional binding site (FunTFBS) (57):
Carubv10000271m.g, Carubv10000370m.g, Carubv10002894m.g, Carubv10002920m.g, Carubv10003753m.g, Carubv10004062m.g, Carubv10004295m.g, Carubv10005153m.g, Carubv10005534m.g, Carubv10006143m.g, Carubv10006222m.g, Carubv10006430m.g, Carubv10006988m.g, Carubv10007408m.g, Carubv10007491m.g, Carubv10007726m.g, Carubv10008147m.g, Carubv10008846m.g, Carubv10008876m.g, Carubv10009269m.g, Carubv10009689m.g, Carubv10010093m.g, Carubv10011047m.g, Carubv10011369m.g, Carubv10011634m.g,
Carubv10011668m.g, Carubv10011894m.g, Carubv10012270m.g, Carubv10013141m.g, Carubv10013350m.g, Carubv10014229m.g, Carubv10014492m.g, Carubv10016259m.g, Carubv10016472m.g, Carubv10017256m.g, Carubv10018354m.g, Carubv10018943m.g, Carubv10019827m.g, Carubv10020029m.g, Carubv10021239m.g, Carubv10021349m.g, Carubv10021479m.g, Carubv10021563m.g, Carubv10022803m.g, Carubv10023109m.g, Carubv10023795m.g, Carubv10023845m.g, Carubv10024009m.g, Carubv10024631m.g, Carubv10024932m.g,
Carubv10025483m.g, Carubv10026624m.g, Carubv10026930m.g, Carubv10027129m.g, Carubv10027752m.g, Carubv10028539m.g, Carubv10028591m.g

Targets with a motif in a conserved element (154):
Carubv10023152m.g, Carubv10019892m.g, Carubv10027629m.g, Carubv10011441m.g, Carubv10004443m.g, Carubv10008712m.g, Carubv10020041m.g, Carubv10025748m.g, Carubv10011548m.g, Carubv10003407m.g, Carubv10015926m.g, Carubv10022783m.g, Carubv10024725m.g, Carubv10005214m.g, Carubv10021986m.g, Carubv10020141m.g, Carubv10003100m.g, Carubv10018730m.g, Carubv10020622m.g, Carubv10016932m.g, Carubv10009886m.g, Carubv10028316m.g, Carubv10007502m.g, Carubv10010435m.g, Carubv10021516m.g,
Carubv10015034m.g, Carubv10012032m.g, Carubv10017398m.g, Carubv10012071m.g, Carubv10028376m.g, Carubv10023654m.g, Carubv10013659m.g, Carubv10019168m.g, Carubv10009783m.g, Carubv10008273m.g, Carubv10008267m.g, Carubv10009658m.g, Carubv10025233m.g, Carubv10015299m.g, Carubv10012312m.g, Carubv10002460m.g, Carubv10010974m.g, Carubv10026494m.g, Carubv10020938m.g, Carubv10013390m.g, Carubv10024171m.g, Carubv10028566m.g, Carubv10012585m.g, Carubv10027111m.g, Carubv10008580m.g,
Carubv10005245m.g, Carubv10001558m.g, Carubv10010542m.g, Carubv10021656m.g, Carubv10019166m.g, Carubv10001384m.g, Carubv10006904m.g, Carubv10012446m.g, Carubv10016107m.g, Carubv10012281m.g, Carubv10022068m.g, Carubv10016093m.g, Carubv10026288m.g, Carubv10027704m.g, Carubv10013800m.g, Carubv10002700m.g, Carubv10025020m.g, Carubv10003684m.g, Carubv10008628m.g, Carubv10004629m.g, Carubv10000208m.g, Carubv10021723m.g, Carubv10022693m.g, Carubv10019730m.g, Carubv10016617m.g,
Carubv10009637m.g, Carubv10012163m.g, Carubv10019959m.g, Carubv10027456m.g, Carubv10006490m.g, Carubv10014811m.g, Carubv10019180m.g, Carubv10025258m.g, Carubv10014977m.g, Carubv10012506m.g, Carubv10007338m.g, Carubv10028623m.g, Carubv10013664m.g, Carubv10004063m.g, Carubv10004268m.g, Carubv10006416m.g, Carubv10025907m.g, Carubv10000772m.g, Carubv10017080m.g, Carubv10019915m.g, Carubv10003714m.g, Carubv10003237m.g, Carubv10019760m.g, Carubv10015339m.g, Carubv10025099m.g,
Carubv10004668m.g, Carubv10010526m.g, Carubv10017351m.g, Carubv10005675m.g, Carubv10010385m.g, Carubv10010989m.g, Carubv10021638m.g, Carubv10006344m.g, Carubv10009171m.g, Carubv10011616m.g, Carubv10022403m.g, Carubv10025635m.g, Carubv10020963m.g, Carubv10012430m.g, Carubv10025466m.g, Carubv10009947m.g, Carubv10019888m.g, Carubv10004396m.g, Carubv10022736m.g, Carubv10004584m.g, Carubv10025678m.g, Carubv10003129m.g, Carubv10023840m.g, Carubv10002113m.g, Carubv10002877m.g,
Carubv10008156m.g, Carubv10012990m.g, Carubv10023420m.g, Carubv10011741m.g, Carubv10001105m.g, Carubv10008517m.g, Carubv10015481m.g, Carubv10001507m.g, Carubv10010233m.g, Carubv10021691m.g, Carubv10027043m.g, Carubv10020537m.g, Carubv10009922m.g, Carubv10011724m.g, Carubv10024693m.g, Carubv10011480m.g, Carubv10010566m.g, Carubv10026774m.g, Carubv10008374m.g, Carubv10001936m.g, Carubv10007091m.g, Carubv10009349m.g, Carubv10002989m.g, Carubv10000915m.g, Carubv10014309m.g,
Carubv10024015m.g, Carubv10012610m.g, Carubv10023676m.g, Carubv10027518m.g
